NADH dehydrogenase in Providencia stuartii MRSN 2154

Genome GCF_000259175.1 (Gammaproteobacteria); 14 of 15 orthologous groups present.

- NuoB, NADH:ubiquinone oxidoreductase 20 kD subunit (chain B) or related Fe-S oxidoreductase (COG0377; EC 7.1.1.2): S70_RS02335 (WP_004921127.1, 224 aa)
  a ubiquinone + NADH + 5 H(+)(in) = a ubiquinol + NAD(+) + 4 H(+)(out)
- NuoD, NADH:ubiquinone oxidoreductase 49 kD subunit (chain D) (COG0649; EC 7.1.1.2): S70_RS02330 (WP_004921126.1, 599 aa)
  a ubiquinone + NADH + 5 H(+)(in) = a ubiquinol + NAD(+) + 4 H(+)(out)
- NuoK, NADH:ubiquinone oxidoreductase subunit 11 or 4L (chain K) (COG0713; EC 7.1.1.2): S70_RS02295 (WP_004921109.1, 100 aa)
  a ubiquinone + NADH + 5 H(+)(in) = a ubiquinol + NAD(+) + 4 H(+)(out)
- NuoA, NADH:ubiquinone oxidoreductase subunit 3 (chain A) (COG0838; EC 7.1.1.2): S70_RS02340 (WP_014656263.1, 147 aa)
  a ubiquinone + NADH + 5 H(+)(in) = a ubiquinol + NAD(+) + 4 H(+)(out)
- NuoJ, NADH:ubiquinone oxidoreductase subunit 6 (chain J) (COG0839; EC 7.1.1.2): S70_RS02300 (WP_004921110.1, 181 aa)
  a ubiquinone + NADH + 5 H(+)(in) = a ubiquinol + NAD(+) + 4 H(+)(out)
- NuoC, NADH:ubiquinone oxidoreductase 27 kD subunit (chain C) (COG0852; EC 7.1.1.2): S70_RS02330 (WP_004921126.1, 599 aa)
  a ubiquinone + NADH + 5 H(+)(in) = a ubiquinol + NAD(+) + 4 H(+)(out)
- NuoH, NADH:ubiquinone oxidoreductase subunit 1 (chain H) (COG1005; EC 7.1.1.2): S70_RS02310 (WP_014656260.1, 325 aa)
  a ubiquinone + NADH + 5 H(+)(in) = a ubiquinol + NAD(+) + 4 H(+)(out)
- NuoN, NADH:ubiquinone oxidoreductase subunit 2 (chain N) (COG1007; EC 7.1.1.2): S70_RS02280 (WP_014656258.1, 487 aa)
  a ubiquinone + NADH + 5 H(+)(in) = a ubiquinol + NAD(+) + 4 H(+)(out)
- NuoM, NADH:ubiquinone oxidoreductase subunit 4 (chain M) (COG1008; EC 7.1.1.2): S70_RS02285 (WP_004921104.1, 506 aa)
  a ubiquinone + NADH + 5 H(+)(in) = a ubiquinol + NAD(+) + 4 H(+)(out)
- NuoL, Membrane H+-translocase/NADH:ubiquinone oxidoreductase subunit 5 (chain L)/Multisubunit Na+/H+ antiporter, MnhA subunit (COG1009; EC 7.1.1.2): S70_RS02290 (WP_014656259.1, 618 aa)
  a ubiquinone + NADH + 5 H(+)(in) = a ubiquinol + NAD(+) + 4 H(+)(out)
- NuoG, NADH dehydrogenase/NADH:ubiquinone oxidoreductase 75 kD subunit (chain G) (COG1034; EC 7.1.1.2): S70_RS02315 (WP_071821155.1, 910 aa)
  a ubiquinone + NADH + 5 H(+)(in) = a ubiquinol + NAD(+) + 4 H(+)(out)
- NuoI, Formate hydrogenlyase subunit 6/NADH:ubiquinone oxidoreductase 23 kD subunit (chain I) (COG1143; EC 7.1.1.2): S70_RS02305 (WP_004921112.1, 180 aa), S70_RS03055 (WP_004921463.1, 86 aa), S70_RS04190 (WP_004922210.1, 231 aa), S70_RS20465 (WP_041705328.1, 294 aa)
  a ubiquinone + NADH + 5 H(+)(in) = a ubiquinol + NAD(+) + 4 H(+)(out)
- NuoF, NADH:ubiquinone oxidoreductase, NADH-binding 51 kD subunit (chain F) (COG1894; EC 7.1.1.2): S70_RS02320 (WP_004921121.1, 452 aa)
  a ubiquinone + NADH + 5 H(+)(in) = a ubiquinol + NAD(+) + 4 H(+)(out)
- NuoE, NADH:ubiquinone oxidoreductase 24 kD subunit (chain E) (COG1905; EC 7.1.1.2): S70_RS02325 (WP_004921124.1, 180 aa)
  a ubiquinone + NADH + 5 H(+)(in) = a ubiquinol + NAD(+) + 4 H(+)(out)
Not found in this genome: NDUFA12 (COG3761)
